One subsystem of Photobacterium_phosphoreum_MAG_01_testmultiplegenomes (TheMEMOLab/SalmonMicrobialGenomeAtlas_SMGA), a genome-scale metabolic model of Photobacterium phosphoreum: 8 reactions and 7 genes.

1. glutamate-1-semialdehyde aminotransferase, EC 5.4.3.8
   L-Glutamate 1-semialdehyde <=> 5-Amino-4-oxopentanoate  (cytosol)
   Genes: Photobacterium_phosphoreum_MAG_01__testmultiplegenomes.RAST.CDS.1213

2. Porphobilinogen Synthase, EC 4.2.1.24
   2 5-Amino-4-oxopentanoate => 2 Water + proton + Porphobilinogen  (cytosol)
   Genes: Photobacterium_phosphoreum_MAG_01__testmultiplegenomes.RAST.CDS.996

3. Hydroxymethylbilane Synthase, EC 2.5.1.61, 4.3.1.8
   Water + 4 Porphobilinogen => Hydroxymethylbilane + 4 Ammonium  (cytosol)
   Genes: Photobacterium_phosphoreum_MAG_01__testmultiplegenomes.RAST.CDS.988

4. Uroporphyrinogen-Iii Synthase, EC 4.2.1.75
   Hydroxymethylbilane => Water + Uroporphyrinogen III  (cytosol)
   Genes: Photobacterium_phosphoreum_MAG_01__testmultiplegenomes.RAST.CDS.989

5. Uroporphyrinogen Decarboxylase (Uroporphyrinogen Iii), EC 4.1.1.37
   4 proton + Uroporphyrinogen III => 4 Carbon dioxide + Coproporphyrinogen III  (cytosol)
   Genes: Photobacterium_phosphoreum_MAG_01__testmultiplegenomes.RAST.CDS.430

6. Coproporphyrinogen Oxidase (O2 Required), EC 1.3.3.3
   Coproporphyrinogen III + 2 proton + O2 => 2 Carbon dioxide + 2 Water + Protoporphyrinogen IX  (cytosol)
   Genes: Photobacterium_phosphoreum_MAG_01__testmultiplegenomes.RAST.CDS.923

7. Heme O synthase, EC 2.5.1.-
   Farnesyl diphosphate + Water + Protoheme => Heme O + Diphosphate  (cytosol)
   Genes: Photobacterium_phosphoreum_MAG_01__testmultiplegenomes.RAST.CDS.114

8. uroporphyrinogen decarboxylase (uroporphyrinogen I)
   UroporphyrinogenI + 4 proton => 4 Carbon dioxide + Coproporphyrinogen I  (cytosol)
   Genes: Photobacterium_phosphoreum_MAG_01__testmultiplegenomes.RAST.CDS.430

Genes: Photobacterium_phosphoreum_MAG_01__testmultiplegenomes.RAST.CDS.923, Photobacterium_phosphoreum_MAG_01__testmultiplegenomes.RAST.CDS.1213, Photobacterium_phosphoreum_MAG_01__testmultiplegenomes.RAST.CDS.114, Photobacterium_phosphoreum_MAG_01__testmultiplegenomes.RAST.CDS.988, Photobacterium_phosphoreum_MAG_01__testmultiplegenomes.RAST.CDS.996, Photobacterium_phosphoreum_MAG_01__testmultiplegenomes.RAST.CDS.989, Photobacterium_phosphoreum_MAG_01__testmultiplegenomes.RAST.CDS.430

Subsystem: Heme synthesis